Organism: Solanum tuberosum
Source: MapMan bin assignment (PLAZA 5.0)

Genes assigned to this bin (2):
- LOC102588078 (transcription factor LUX)
- LOC102600588 (transcription factor PCL1-like)

MapMan bin: Multi-process regulation > circadian clock system > evening element regulation > Evening Complex (EC) > component LUX
Identifier: 27.1.6.3.1
Parent bin: Multi-process regulation > circadian clock system > evening element regulation > Evening Complex (EC)
